Pentose phosphate pathway in Mycobacteroides stephanolepidis

Class: Carbohydrate degradation. Proteins placed by automatic annotation (unreviewed entries).

Sub-pathway: D-glyceraldehyde 3-phosphate and beta-D-fructose 6-phosphate from D-ribose 5-phosphate and D-xylulose 5-phosphate (non-oxidative stage)
Step 2 of 3: transaldolase (EC 2.2.1.2). Genes: tal (MSTE_02716, A0A1Z4EYH1)
  D-sedoheptulose 7-phosphate + D-glyceraldehyde 3-phosphate = D-erythrose 4-phosphate + beta-D-fructose 6-phosphate [RHEA:17053]

Sub-pathway: D-ribulose 5-phosphate from D-glucose 6-phosphate (oxidative stage)
Step 1 of 3: glucose-6-phosphate dehydrogenase (NADP(+)) (EC 1.1.1.49); glucose-6-phosphate dehydrogenase [NAD(P)(+)] (EC 1.1.1.363). Genes: zwf (MSTE_02717, A0A1Z4EYH9)
  D-glucose 6-phosphate + NADP(+) = 6-phospho-D-glucono-1,5-lactone + NADPH + H(+) [RHEA:15841]
Step 2 of 3: 6-phosphogluconolactonase (EC 3.1.1.31). Genes: pgl (MSTE_02719, A0A1Z4EYK1)
  6-phospho-D-glucono-1,5-lactone + H2O = 6-phospho-D-gluconate + H(+) [RHEA:12556]
Step 3 of 3: phosphogluconate dehydrogenase (NADP(+)-dependent, decarboxylating) (EC 1.1.1.44). Genes: MSTE_02348 (A0A1Z4EXF4)
  6-phospho-D-gluconate + NADP(+) = D-ribulose 5-phosphate + CO2 + NADPH [RHEA:10116]
